AGORA2 Staphylococcus succinus subsp succinus DSM 14617: Starch and sucrose metabolism
Organism: Staphylococcus succinus subsp succinus DSM 14617
5 reactions and 3 genes.

- Water + Sucrose 6-phosphate => D-Fructose + D-Glucose 6-phosphate in the cytosol. beta-fructofuranosidase (EC 3.2.1.26), no gene assigned.
- Water + Maltose => 2 D-glucose in the cytosol. Alpha-Glucosidase (EC 3.2.1.20), encoded by AA913_RS04715.
- Water + Maltose 6-phosphate => D-Glucose 6-phosphate + D-glucose in the cytosol. maltose-6-phosphate hydrolase (EC 3.2.1.122), no gene assigned.
- Acetyl-CoA + Maltose <=> Acetyl-maltose + Coenzyme A in the cytosol. maltose O-acetyltransferase (EC 2.3.1.79), encoded by AA913_RS03955.
- Water + alpha,alpha-Trehalose 6-phosphate => D-Glucose 6-phosphate + D-glucose in the cytosol. trehalose-6-phosphate hydrolase (EC 3.2.1.93), encoded by AA913_RS06440.